Drug metabolism - other enzymes - Nasonia vitripennis (jewel wasp)
KEGG pathway nvi00983
Organism: Nasonia vitripennis (jewel wasp) (Eukaryotes > Animals > Insects > Hymenoptera)
Genes are placed on KEGG's reference pathway by orthology. The organism may not use every step.
Class: Metabolism > Xenobiotics biodegradation and metabolism

Reactions:
* 5'-Deoxy-5-fluorocytidine => Doxifluridine (JP19/INN). 5'-Deoxy-5-fluorocytidine + H2O <=> 5'-Deoxy-5-fluorouridine + Ammonia (R08221, EC 3.5.4.5). Catalysed by cytidine deaminase: 107980937.
* Fluorouracil (JP19/USP/INN) => 5,6-Dihydro-5-fluorouracil. 5-FU + NADPH + H+ <=> 5,6-Dihydro-5-fluorouracil + NADP+ (R08226, EC 1.3.1.2). Catalysed by dihydropyrimidine dehydrogenase (NADP+): su(r) (100121034).
* 5,6-Dihydro-5-fluorouracil => alpha-Fluoro-beta-ureidopropionic acid. 5,6-Dihydro-5-fluorouracil + H2O <=> alpha-Fluoro-beta-ureidopropionic acid (R08227, EC 3.5.2.2). Catalysed by dihydropyrimidinase: CRMP (100119994).
* alpha-Fluoro-beta-ureidopropionic acid => alpha-Fluoro-beta-alanine. alpha-Fluoro-beta-ureidopropionic acid + H2O <=> alpha-Fluoro-beta-alanine + CO2 + Ammonia (R08228, EC 3.5.1.6). Catalysed by beta-ureidopropionase: 100113520, 100114526, 100114561.
* Fluorouracil (JP19/USP/INN) <=> 5-Fluorouridine. 5-FU + alpha-D-Ribose 1-phosphate <=> 5-Fluorouridine + Orthophosphate (R08229, EC 2.4.2.3). Catalysed by uridine phosphorylase: 100123316, 100123323.
* 5-Fluorouridine => 5-Fluorouridine monophosphate. 5-Fluorouridine + ATP <=> 5-Fluorouridine monophosphate + ADP (R08232, EC 2.7.1.48). Catalysed by uridine kinase: Uck (100121526), l(2)k01209 (100122303).
* 5-Fluorouridine monophosphate => 5-Fluorouridine diphosphate. ATP + 5-Fluorouridine monophosphate <=> ADP + 5-Fluorouridine diphosphate (R11891, EC 2.7.4.14). Catalysed by UMP-CMP kinase: Dak1 (100118675).
* 5-Fluorouridine diphosphate => 5-Fluorodeoxyuridine diphosphate. 5-Fluorodeoxyuridine diphosphate + Thioredoxin disulfide + H2O <=> 5-Fluorouridine diphosphate + Thioredoxin (R11893, EC 1.17.4.1). Catalysed by ribonucleoside-diphosphate reductase subunit M1: RnrL (100113486), 100116236; ribonucleoside-diphosphate reductase subunit M2: RnrS (100114323).
* 5-Fluorodeoxyuridine diphosphate => 5-Fluorodeoxyuridine triphosphate. ATP + 5-Fluorodeoxyuridine diphosphate <=> ADP + 5-Fluorodeoxyuridine triphosphate (R11895, EC 2.7.4.6). Catalysed by nucleoside-diphosphate kinase: 100118978, nmdyn-D7 (100122356), awd (100680313).
* 5-Fluorodeoxyuridine triphosphate => 5-Fluorodeoxyuridine monophosphate. 5-Fluorodeoxyuridine triphosphate + H2O <=> 5-Fluorodeoxyuridine monophosphate + Diphosphate (R11896, EC 3.6.1.23). Catalysed by dUTP diphosphatase: 100120364.
* 5-Fluorodeoxyuridine monophosphate => 5-Fluorodeoxyuridine diphosphate. ATP + 5-Fluorodeoxyuridine monophosphate <=> ADP + 5-Fluorodeoxyuridine diphosphate (R11892, EC 2.7.4.14). Catalysed by UMP-CMP kinase: Dak1.
* 5-Fluorouridine diphosphate => 5-Fluorouridine triphosphate. ATP + 5-Fluorouridine diphosphate <=> ADP + 5-Fluorouridine triphosphate (R11894, EC 2.7.4.6). Catalysed by nucleoside-diphosphate kinase: 100118978, nmdyn-D7, awd.
* Fluorouracil (JP19/USP/INN) => 5-Fluorouridine monophosphate. 5-FU + 5-Phospho-alpha-D-ribose 1-diphosphate <=> 5-Fluorouridine monophosphate + Diphosphate (R08231, EC 2.4.2.10). Catalysed by uridine monophosphate synthetase: r-l (100123466).
* Mercaptopurine (INN) => 6-Thiourate. 6-Mercaptopurine + 2 H2O + 2 Oxygen <=> 6-Thiourate + 2 Hydrogen peroxide (R08235, EC 1.17.3.2). Catalysed by xanthine dehydrogenase/oxidase: 100120307, 100122636, 100123235, 100123244, 116738587.
* 6-Thioinosine-5'-monophosphate => 6-Thioxanthine 5'-monophosphate. 6-Thioinosine-5'-monophosphate + NAD+ + H2O <=> 6-Thioxanthine 5'-monophosphate + NADH + H+ (R08240, EC 1.1.1.205). Catalysed by IMP dehydrogenase: ras (100114788).
* 6-Thioxanthine 5'-monophosphate => 6-Thioguanosine monophosphate. 6-Thioxanthine 5'-monophosphate + ATP + L-Glutamine + H2O <=> 6-Thioguanosine monophosphate + AMP + Diphosphate + L-Glutamate (R08244, EC 6.3.5.2). Catalysed by GMP synthase (glutamine-hydrolysing): bur (100120653).
* 6-Mercaptopurine ribonucleoside triphosphate => 6-Thioinosine-5'-monophosphate. 6-Mercaptopurine ribonucleoside triphosphate + H2O <=> 6-Thioinosine-5'-monophosphate + Diphosphate (R08243, EC 3.6.1.66). Catalysed by XTP/dITP diphosphohydrolase: 100114157.
* Hepatotoxins => R-S-Glutathione. Hepatotoxins + Glutathione <=> R-S-Glutathione (R11905, EC 2.5.1.18). Catalysed by glutathione S-transferase: GstD1 (100114423), GstS8 (100115470), 100115473, GST-mic1 (100115825), GstO1 (100116224), GstO2 (100116577), GstT2 (100118227), GstT1 (100120000), GstT3 (100120033), GstD3 (100122563), GstD5 (100124284).
* SN-38 => SN38 glucuronide. SN-38 + UDP-glucuronate <=> SN38 glucuronide + UDP (R08259, EC 2.4.1.17). Catalysed by glucuronosyltransferase: 100116301, 100116377, 100117432, 100117477, 100117865, 100119142, 100119652, 100120053, 100120068, 100120135, 100121245, 100121977, 100122859, 100122875, 100123989, 100123992, 100678959, 100679770, 103317365, 116416964.
* SN38 glucuronide => SN-38. SN38 glucuronide + H2O <=> SN-38 + D-Glucuronate (R08260, EC 3.2.1.31). Catalysed by beta-glucuronidase: 100123886, 100123893.
